3-chlorocatechol degradation in Noviherbaspirillum denitrificans

Class: Aromatic compound metabolism. Proteins placed by automatic annotation (unreviewed entries).

Other members. Genes: AYR66_26410 (A0A254TS05)
